Organism: Schrenkiella parvula
Source: MapMan bin assignment (PLAZA 5.0)

Genes assigned to this bin (1):
- Sp5g34553

MapMan bin: Cell wall organisation > pectin > rhamnogalacturonan II > biosynthesis > 2-keto-3-deoxymanno-octulosonic acid (KDO) biosynthesis > KDO-8-phosphate synthase
Identifier: 21.3.3.1.2.2
Parent bin: Cell wall organisation > pectin > rhamnogalacturonan II > biosynthesis > 2-keto-3-deoxymanno-octulosonic acid (KDO) biosynthesis
